Translation factors in Limnobacter SAORIC-580

Genome GCF_013004065.1 (Betaproteobacteria); 11 of 21 orthologous groups present.

- TufA, Translation elongation factor EF-Tu, a GTPase (COG0050): HKT17_RS01720 (WP_171097401.1, 397 aa)
- Pth, Peptidyl-tRNA hydrolase (COG0193; EC 3.1.1.29): HKT17_RS13760 (WP_171100794.1, 199 aa)
  an N-acyl-L-alpha-aminoacyl-tRNA + H2O = an N-acyl-L-amino acid + a tRNA + H(+)
- PrfA, Protein chain release factor RF1 (COG0216): HKT17_RS13430 (WP_171100727.1, 360 aa)
- Efp, Translation elongation factor P (EF-P)/translation initiation factor 5A (eIF-5A) (COG0231): HKT17_RS11310 (WP_105026985.1, 186 aa)
- Tsf, Translation elongation factor EF-Ts (COG0264): HKT17_RS07845 (WP_171099107.1, 296 aa)
- InfC, Translation initiation factor IF-3 (COG0290): HKT17_RS06460 (WP_105028882.1, 172 aa)
- InfA, Translation initiation factor IF-1 (COG0361): HKT17_RS01900 (WP_008249415.1, 72 aa)
- FusA, Translation elongation factor EF-G, a GTPase (COG0480): HKT17_RS01780 (WP_105028063.1, 700 aa)
- InfB, Translation initiation factor IF-2, a GTPase (COG0532): HKT17_RS09690 (WP_105029428.1, 943 aa)
- PrfB, Protein chain release factor PrfB (COG1186): HKT17_RS05230 (WP_171098359.1, 367 aa), HKT17_RS09205 (WP_171099551.1, 135 aa)
- PrfC, Peptide chain release factor RF-3 (COG4108): HKT17_RS06140 (WP_105029849.1, 533 aa)
Not found in this genome: SUI1 (COG0023), SUI2 (COG1093), GCD2 (COG1184), eRF1 (COG1503), GCD7 (COG1601), TIF6 (COG1976), EFB1 (COG2092), SelB (COG3276), TEF1 (COG5256), GCD11 (COG5257)
